Protein lipoylation via endogenous pathway in Arenibacter troitsensis

Class: Protein modification. Proteins placed by automatic annotation (unreviewed entries).

Sub-pathway: protein N(6)-(lipoyl)lysine from octanoyl-[acyl-carrier-protein]
Step 1 of 2: lipoyl(octanoyl) transferase (EC 2.3.1.181). Genes: lipB (SAMN03080602_03935, A0A1X7LAP3)
  octanoyl-[ACP] + L-lysyl-[protein] = N(6)-octanoyl-L-lysyl-[protein] + holo-[ACP] + H(+) [RHEA:17665]
Step 2 of 2: lipoyl synthase (EC 2.8.1.8). Genes: lipA (SAMN03080602_02520, A0A1X7K8F5)
  [[Fe-S] cluster scaffold protein carrying a second [4Fe-4S](2+) cluster] + N(6)-octanoyl-L-lysyl-[protein] + 2 oxidized [2Fe-2S]-[ferredoxin] + 2 S-adenosyl-L-methionine + 4 H(+) = [[Fe-S] cluster scaffold protein] + N(6)-[(R)-dihydrolipoyl]-L-lysyl-[protein] + 4 Fe(3+) + 2 hydrogen sulfide + 2 5'-deoxyadenosine + 2 L-methionine + 2 reduced [2Fe-2S]-[ferredoxin] [RHEA:16585]
